Organism: Halobacillus dabanensis. Proteins placed by automatic annotation (unreviewed entries).

Sub-pathway: spermidine from putrescine
Step 1 of 1: spermidine synthase (EC 2.5.1.16). Genes: speE (SAMN04487936_10162, A0A1I3NS02), speE (SAMN04487936_12218, A0A1I4AY08)
  S-adenosyl 3-(methylsulfanyl)propylamine + putrescine = S-methyl-5'-thioadenosine + spermidine + H(+) [RHEA:12721]

Pathway: spermidine biosynthesis (amine and polyamine biosynthesis) in Halobacillus dabanensis.
